Organism: Micromonas commoda
Source: MapMan bin assignment (PLAZA 5.0)

Genes assigned to this bin (1):
- MCO14G503

MapMan bin: RNA processing > pre-mRNA splicing > U2-type-intron-specific major spliceosome > U4/U6 small nuclear ribonucleoprotein particle (snRNP) > protein factor (PRPF31)
Identifier: 16.2.1.3.3
Parent bin: RNA processing > pre-mRNA splicing > U2-type-intron-specific major spliceosome > U4/U6 small nuclear ribonucleoprotein particle (snRNP)
